Propanoate metabolism in Candidatus Cibiobacter qucibialis (metagenomic species pangenome msp_0124)
Subsystem of Gut microbiome atlas model msp_0124, a genome-scale metabolic model of Candidatus Cibiobacter qucibialis (metagenomic species pangenome msp_0124). It holds 10 reactions.
The model file names no subsystems; reactions are grouped by the subsystem or pathway that their identifiers have in BiGG, VMH, KEGG or MetaCyc, so a group may be only a fragment of its pathway.

1. Malonyl-CoA:pyruvate carboxyltransferase (rxn00258), EC 2.1.3.1
   Pyruvate + Malonyl-CoA <-> Acetyl-CoA + Oxaloacetate  (cytosol)

2. Propinol adenylate:CoA ligase (AMP-forming) (rxn00675), EC 6.2.1.1, 6.2.1.17
   CoA + Propionyladenylate -> AMP + Propionyl-CoA  (cytosol)

3. acetyl-CoA:phosphate acetyltransferase (rxn00670), EC 2.3.1.8
   Phosphate + H+ + Propionyl-CoA <-> CoA + Propionyl phosphate  (cytosol)

4. ATP:acetate phosphotransferase (rxn00985), EC 2.7.2.1, 2.7.2.15
   ADP + Propionyl phosphate -> ATP + H+ + Propionate  (cytosol)

5. Acetyl-CoA:propanoate CoA-transferase (rxn01056), EC 2.8.3.1
   Propionate + Lactoyl-CoA <-> Propionyl-CoA + L-Lactate  (cytosol)

6. 2-Hydroxybutyrate:NAD+ oxidoreductase (rxn00741), EC 1.1.1.27
   NADH + H+ + 2-Oxobutyrate -> NAD + 2-Hydroxybutyrate  (cytosol)

7. Glycerone-phosphate phospho-lyase (rxn00748), EC 4.2.3.3
   Glycerone-phosphate -> Phosphate + H+ + 2-Oxopropanal  (cytosol)

8. Propanoate:CoA ligase (AMP-forming) (rxn00986), EC 6.2.1.1, 6.2.1.17
   PPi + Propionyladenylate -> ATP + H+ + Propionate  (cytosol)

9. Propane-1,2-diol:NAD+ oxidoreductase (rxn01615), EC 1.1.1.77
   NADH + H+ + L-Lactaldehyde -> NAD + 1,2-Propanediol  (cytosol)

10. Acetyl-CoA:formate C-acetyltransferase (rxn04794), EC 2.3.1.54
   CoA + 2-Oxobutyrate -> Formate + Propionyl-CoA  (cytosol)